MapMan bin: Cell cycle organisation > mitosis and meiosis > meiotic recombination > DNA strand exchange > HOP2-MND1 presynaptic filament stabilization complex > component HOP2
Species: Pisum sativum
Database: MapMan bin assignment (PLAZA 5.0)
Identifier: 13.3.5.4.5.2
Parent bin: Cell cycle organisation > mitosis and meiosis > meiotic recombination > DNA strand exchange > HOP2-MND1 presynaptic filament stabilization complex

Genes assigned to this bin (1):
- Psat2g093000
